Organism: Boechera stricta
Source: PlantRegMap
Method: promoter motif matches that lie in conserved elements or pass the FunTFBS conservation filter

Targets with a functional binding site (FunTFBS) (107):
Bostr.0124s0041, Bostr.0556s0493, Bostr.0556s0542, Bostr.0568s0131, Bostr.0568s0132, Bostr.0568s0335, Bostr.0568s0344, Bostr.0568s0346, Bostr.0597s0013, Bostr.0597s0041, Bostr.0697s0080, Bostr.10040s0102, Bostr.10199s0131, Bostr.1040s0070, Bostr.11793s0016, Bostr.12659s0183, Bostr.12659s0378, Bostr.13129s0313, Bostr.13158s0281, Bostr.13158s0282, Bostr.13175s0090, Bostr.13208s0055, Bostr.13404s0026, Bostr.13671s0092, Bostr.1460s0214,
Bostr.15697s0107, Bostr.15697s0256, Bostr.15774s0011, Bostr.15774s0065, Bostr.16335s0049, Bostr.16335s0050, Bostr.18351s0108, Bostr.18351s0139, Bostr.18473s0095, Bostr.19424s0263, Bostr.19424s0693, Bostr.19424s0698, Bostr.19424s0739, Bostr.19424s0740, Bostr.19424s0799, Bostr.19424s0930, Bostr.20129s0213, Bostr.20129s0224, Bostr.20129s0284, Bostr.20129s0299, Bostr.20129s0440, Bostr.20129s0489, Bostr.20129s0495, Bostr.2021s0129, Bostr.20505s0002,
Bostr.20505s0127, Bostr.20910s0003, Bostr.2128s0166, Bostr.22157s0004, Bostr.22157s0120, Bostr.22252s0103, Bostr.22252s0104, Bostr.22252s0145, Bostr.22252s0247, Bostr.22252s0291, Bostr.23794s0008, Bostr.24399s0001, Bostr.25219s0371, Bostr.25219s0499, Bostr.25542s0113, Bostr.2570s0119, Bostr.25993s0394, Bostr.26527s0003, Bostr.26527s0004, Bostr.26527s0336, Bostr.26527s0339, Bostr.26527s0340, Bostr.26833s0049, Bostr.26833s0697, Bostr.26959s0147,
Bostr.26959s0248, Bostr.26959s0372, Bostr.28625s0248, Bostr.2902s0028, Bostr.29514s0041, Bostr.29514s0042, Bostr.29827s0096, Bostr.30275s0239, Bostr.30275s0240, Bostr.30275s0353, Bostr.3148s0116, Bostr.3640s0005, Bostr.3640s0006, Bostr.6251s0018, Bostr.6758s0022, Bostr.6758s0023, Bostr.7128s0208, Bostr.7128s0209, Bostr.7128s0260, Bostr.7128s0624, Bostr.7128s0625, Bostr.7128s0665, Bostr.7200s0030, Bostr.7305s0080, Bostr.7305s0081,
Bostr.7867s0187, Bostr.7867s0518, Bostr.7867s0573, Bostr.7867s0632, Bostr.7867s0781, Bostr.7867s1364, Bostr.9638s0124

Targets with a motif in a conserved element (178):
Bostr.0124s0052 Bostr.0124s0064 Bostr.0124s0120 Bostr.0556s0113 Bostr.0556s0163 Bostr.0556s0444 Bostr.0568s0056 Bostr.0568s0280 Bostr.0568s0313 Bostr.0568s0325 Bostr.0568s0427 Bostr.0568s0453 Bostr.0568s0454 Bostr.0568s0575 Bostr.0597s0100 Bostr.10040s0064 Bostr.10040s0340 Bostr.10064s0050 Bostr.10273s0015 Bostr.12302s0098 Bostr.12659s0018 Bostr.12659s0058 Bostr.13129s0043 Bostr.13129s0135 Bostr.13129s0136
Bostr.13129s0225 Bostr.13129s0508 Bostr.13158s0075 Bostr.13158s0357 Bostr.13175s0016 Bostr.13671s0347 Bostr.1460s0015 Bostr.1460s0072 Bostr.1460s0073 Bostr.1460s0083 Bostr.1460s0120 Bostr.1460s0201 Bostr.15654s0049 Bostr.15697s0127 Bostr.15697s0175 Bostr.15697s0446 Bostr.15774s0122 Bostr.16335s0023 Bostr.18351s0207 Bostr.18351s0253 Bostr.18351s0353 Bostr.18473s0007 Bostr.18473s0031 Bostr.18473s0032 Bostr.19424s0081
Bostr.19424s0192 Bostr.19424s0808 Bostr.19424s0816 Bostr.19424s0895 Bostr.19424s0965 Bostr.19424s1074 Bostr.20055s0099 Bostr.20129s0177 Bostr.20129s0178 Bostr.20129s0349 Bostr.20129s0500 Bostr.2021s0039 Bostr.20505s0010 Bostr.20505s0098 Bostr.20505s0120 Bostr.20903s0205 Bostr.2199s0005 Bostr.22157s0030 Bostr.22157s0052 Bostr.22157s0060 Bostr.22252s0021 Bostr.22252s0156 Bostr.22252s0157 Bostr.22252s0191 Bostr.22252s0359
Bostr.23794s0199 Bostr.23794s0441 Bostr.23794s0444 Bostr.23794s0538 Bostr.23794s0603 Bostr.23794s0745 Bostr.23794s0805 Bostr.23794s0832 Bostr.2392s0055 Bostr.24399s0024 Bostr.24513s0023 Bostr.24513s0097 Bostr.24513s0179 Bostr.25219s0157 Bostr.25219s0287 Bostr.25219s0458 Bostr.25219s0489 Bostr.25219s0546 Bostr.25375s0009 Bostr.25463s0406 Bostr.25494s0048 Bostr.25494s0049 Bostr.2570s0026 Bostr.2570s0087 Bostr.2570s0108
Bostr.2570s0278 Bostr.25993s0019 Bostr.25993s0110 Bostr.25993s0165 Bostr.25993s0182 Bostr.25993s0183 Bostr.25993s0208 Bostr.25993s0249 Bostr.25993s0532 Bostr.25993s0565 Bostr.25993s0566 Bostr.2618s0006 Bostr.26527s0064 Bostr.26527s0117 Bostr.26675s0350 Bostr.26675s0387 Bostr.26833s0126 Bostr.26833s0130 Bostr.26833s0429 Bostr.26833s0430 Bostr.26833s0520 Bostr.26833s0678 Bostr.26959s0080 Bostr.26959s0191 Bostr.27895s0148
Bostr.27895s0149 Bostr.28243s0024 Bostr.28625s0178 Bostr.28625s0179 Bostr.2902s0220 Bostr.2902s0283 Bostr.2902s0289 Bostr.29223s0197 Bostr.29505s0021 Bostr.29827s0250 Bostr.2983s0216 Bostr.30275s0221 Bostr.30275s0257 Bostr.30275s0333 Bostr.30275s0392 Bostr.3148s0065 Bostr.3288s0039 Bostr.3640s0092 Bostr.3640s0094 Bostr.3751s0022 Bostr.4824s0031 Bostr.5022s0115 Bostr.6251s0032 Bostr.6251s0051 Bostr.6864s0083
Bostr.6864s0275 Bostr.7128s0447 Bostr.7128s0483 Bostr.7128s0606 Bostr.7128s0607 Bostr.7128s0674 Bostr.7200s0097 Bostr.7305s0046 Bostr.7305s0072 Bostr.7305s0082 Bostr.7305s0083 Bostr.7867s0042 Bostr.7867s0077 Bostr.7867s0224 Bostr.7867s0265 Bostr.7867s0608 Bostr.7867s0622 Bostr.7867s0631 Bostr.7867s0877 Bostr.7867s1038 Bostr.7867s1372 Bostr.7867s1410 Bostr.7867s1608 Bostr.7903s0042 Bostr.7903s0143
Bostr.7903s0144 Bostr.8819s0111 Bostr.9345s0012

Regulon: Bostr.2902s0230 targets
